Secondary metabolism > phenolics > flavonoid biosynthesis > dihydroflavonols > flavonoid 3'-hydroxylase
Oryza sativa Kitaake, MapMan bin assignment (PLAZA 5.0)

Identifier: 9.2.2.5.1
Parent bin: Secondary metabolism > phenolics > flavonoid biosynthesis > dihydroflavonols

Genes assigned to this bin (2):
- OsKitaake10g053500
- OsKitaake10g054100
